Organism: Spirodela polyrhiza
Source: MapMan bin assignment (MapMan store resource 545)

Genes assigned to this bin (1):
- spipo3g0041800

MapMan bin: Protein translocation > nucleus > nucleocytoplasmic transport > nuclear transport receptor activities > transport karyopherin (XPO5)
Identifier: 23.5.2.1.11
Parent bin: Protein translocation > nucleus > nucleocytoplasmic transport > nuclear transport receptor activities
